# Pantothenate and CoA biosynthesis - Atribacter laminatus
KEGG pathway alam00770
Organism: Atribacter laminatus (Prokaryotes > Bacteria > Atribacterota > Atribacter)
Derived from the reference map by orthology, which does not show that the pathway is active here.
Class: Metabolism > Metabolism of cofactors and vitamins

[Coenzyme A biosynthesis, pantothenate => CoA (module M00120, complete in this genome)]
1. Pantothenate => D-4'-Phosphopantothenate. ATP + Pantothenate <=> ADP + D-4'-Phosphopantothenate (R03018, EC 2.7.1.33). Catalysed by type III pantothenate kinase: coaX (RT761_00732).
2. D-4'-Phosphopantothenate => (R)-4'-Phosphopantothenoyl-L-cysteine. CTP + D-4'-Phosphopantothenate + L-Cysteine <=> CMP + Diphosphate + (R)-4'-Phosphopantothenoyl-L-cysteine (R04231, EC 6.3.2.5). Catalysed by phosphopantothenoylcysteine decarboxylase / phosphopantothenate---cysteine ligase: coaBC (RT761_00101).
3. (R)-4'-Phosphopantothenoyl-L-cysteine => Pantetheine 4'-phosphate. (R)-4'-Phosphopantothenoyl-L-cysteine <=> Pantetheine 4'-phosphate + CO2 (R03269, EC 4.1.1.36). Catalysed by phosphopantothenoylcysteine decarboxylase / phosphopantothenate---cysteine ligase: coaBC.
4. Pantetheine 4'-phosphate <=> Dephospho-CoA. ATP + Pantetheine 4'-phosphate <=> Diphosphate + Dephospho-CoA (R03035, EC 2.7.7.3). Catalysed by pantetheine-phosphate adenylyltransferase: coaD (RT761_00091).
5. Dephospho-CoA => CoA. ATP + Dephospho-CoA <=> ADP + CoA (R00130, EC 2.7.1.24). Catalysed by dephospho-CoA kinase: coaE (RT761_02461).

[Further reactions]
* L-Valine <=> 3-Methyl-2-oxobutanoic acid. L-Valine + 2-Oxoglutarate <=> 3-Methyl-2-oxobutanoic acid + L-Glutamate (R01214, EC 2.6.1.42). Catalysed by branched-chain amino acid aminotransferase: ilvE (RT761_00340).
* Pantetheine 4'-phosphate <=> Dephospho-CoA. Dephospho-CoA + H2O <=> Pantetheine 4'-phosphate + AMP (R03036, EC 3.6.1.9). Catalysed by nucleoside triphosphate diphosphatase: mazG (RT761_00457).
* CoA + Apo-[acyl-carrier protein] => Acyl-carrier protein + Adenosine 3',5'-bisphosphate. CoA + Apo-[acyl-carrier protein] <=> Adenosine 3',5'-bisphosphate + Acyl-carrier protein (R01625, EC 2.7.8.7). Catalysed by holo-[acyl-carrier protein] synthase: acpS (RT761_02440).
* Pyruvate => (S)-2-Acetolactate. (S)-2-Acetolactate + CO2 <=> 2 Pyruvate (R00226, EC 2.2.1.6). Catalysed by acetolactate synthase I/II/III large subunit: ilvB_1 (RT761_00764), ilvB_2 (RT761_02050); acetolactate synthase I/III small subunit: ilvH (RT761_00765).
* (S)-2-Acetolactate => (R)-2,3-Dihydroxy-3-methylbutanoate. (R)-2,3-Dihydroxy-3-methylbutanoate + NADP+ <=> (S)-2-Acetolactate + NADPH + H+ (R04439, EC 1.1.1.86). Catalysed by ketol-acid reductoisomerase: ilvC (RT761_00766).
* (R)-2,3-Dihydroxy-3-methylbutanoate => 3-Methyl-2-oxobutanoic acid. (R)-2,3-Dihydroxy-3-methylbutanoate <=> 3-Methyl-2-oxobutanoic acid + H2O (R04441, EC 4.2.1.9). Catalysed by dihydroxy-acid dehydratase: ilvD_1 (RT761_00691), ilvD_2 (RT761_00763).
* Pantetheine => Pantetheine 4'-phosphate. ATP + Pantetheine <=> ADP + Pantetheine 4'-phosphate (R02971, EC 2.7.1.33). Catalysed by type III pantothenate kinase: coaX.
* N-((R)-Pantothenoyl)-L-cysteine => (R)-4'-Phosphopantothenoyl-L-cysteine. ATP + N-((R)-Pantothenoyl)-L-cysteine <=> ADP + (R)-4'-Phosphopantothenoyl-L-cysteine (R04391, EC 2.7.1.33). Catalysed by type III pantothenate kinase: coaX.

[Modules complete in this genome]
* Valine/isoleucine biosynthesis, pyruvate => valine / 2-oxobutanoate => isoleucine (M00019)
* Coenzyme A biosynthesis, pantothenate => CoA (M00120)
